One subsystem of EMBL GEMs Mycobacterium fortuitum CT6, a genome-scale metabolic model of Mycobacterium fortuitum CT6: 3 reactions and 14 genes.
The model file names no subsystems; reactions are grouped by the subsystem or pathway that their identifiers have in BiGG, VMH, KEGG or MetaCyc, so a group may be only a fragment of its pathway.

1. Acetyl-CoA synthase (propionate), EC 6.2.1.17
   ATP + CoA + Propionate (n-C3:0) -> AMP + Propanoyl-CoA + Diphosphate  (cytosol)
   Genes: WP_054601321.1 or WP_054603171.1 or WP_054603571.1 or WP_054604308.1

2. Propionyl-CoA carboxylase, EC 6.4.1.3
   ATP + Bicarbonate + Propanoyl-CoA -> ADP + H+ + (S)-Methylmalonyl-CoA + Phosphate  (cytosol)
   Genes: OF855_RS10815 or (WP_003882769.1 and WP_054603224.1) or (OF855_RS09515 and OF855_RS29275) or (OF855_RS18950 and WP_081015690.1) or (WP_054602798.1 and WP_054603225.1) or (WP_054603224.1 and WP_054603225.1)

3. (S)-Methylmalonate semialdehyde:NAD+ oxidoreductase (CoA-propanoylating), EC 1.2.1.27
   CoA + NAD+ + (S)-Methylmalonate semialdehyde -> CO2 + NADH + Propanoyl-CoA  (cytosol)
   Genes: WP_003881073.1

Genes: WP_054601321.1, WP_054603171.1, WP_054603571.1, WP_054604308.1, WP_003881073.1, OF855_RS10815, WP_003882769.1, WP_054603224.1, OF855_RS09515, OF855_RS29275, OF855_RS18950, WP_081015690.1, WP_054602798.1, WP_054603225.1

Subsystem: Propanoate metabolism